Pathway: Histidine metabolism - Crinalium epipsammum
KEGG pathway cep00340
Organism: Crinalium epipsammum (Prokaryotes > Bacteria > Cyanobacteriota > Crinalium)
Projected from a reference pathway through KEGG orthologs, so not all of it need apply to this organism.
Class: Metabolism > Amino acid metabolism

## Histidine biosynthesis, PRPP => histidine (module M00026, partly present)
1. 5-Phospho-alpha-D-ribose 1-diphosphate <=> 1-(5-Phospho-D-ribosyl)-ATP. 1-(5-Phospho-D-ribosyl)-ATP + Diphosphate <=> ATP + 5-Phospho-alpha-D-ribose 1-diphosphate (R01071, EC 2.4.2.17). Catalysed by ATP phosphoribosyltransferase: Cri9333_1860; ATP phosphoribosyltransferase regulatory subunit: Cri9333_4034.
2. 1-(5-Phospho-D-ribosyl)-ATP => Phosphoribosyl-AMP. 1-(5-Phospho-D-ribosyl)-ATP + H2O <=> Phosphoribosyl-AMP + Diphosphate (R04035, EC 3.6.1.31). Catalysed by phosphoribosyl-AMP cyclohydrolase / phosphoribosyl-ATP pyrophosphohydrolase: Cri9333_2100.
3. Phosphoribosyl-AMP => 5-(5-Phospho-D-ribosylaminoformimino)-1-(5-phosphoribosyl)-imidazole-4-carboxamide. Phosphoribosyl-AMP + H2O <=> 5-(5-Phospho-D-ribosylaminoformimino)-1-(5-phosphoribosyl)-imidazole-4-carboxamide (R04037, EC 3.5.4.19). Catalysed by phosphoribosyl-AMP cyclohydrolase / phosphoribosyl-ATP pyrophosphohydrolase: Cri9333_2100.
4. 5-(5-Phospho-D-ribosylaminoformimino)-1-(5-phosphoribosyl)-imidazole-4-carboxamide <=> N-(5'-Phospho-D-1'-ribulosylformimino)-5-amino-1-(5''-phospho-D-ribosyl)-4-imidazolecarboxamide (R04640, EC 5.3.1.16). Catalysed by phosphoribosylformimino-5-aminoimidazole carboxamide ribotide isomerase: Cri9333_2020.
5. N-(5'-Phospho-D-1'-ribulosylformimino)-5-amino-1-(5''-phospho-D-ribosyl)-4-imidazolecarboxamide => D-erythro-1-(Imidazol-4-yl)glycerol 3-phosphate. N-(5'-Phospho-D-1'-ribulosylformimino)-5-amino-1-(5''-phospho-D-ribosyl)-4-imidazolecarboxamide + L-Glutamine <=> D-erythro-1-(Imidazol-4-yl)glycerol 3-phosphate + 1-(5'-Phosphoribosyl)-5-amino-4-imidazolecarboxamide + L-Glutamate (R04558, EC 4.3.2.10). Catalysed by imidazole glycerol-phosphate synthase subunit HisF: Cri9333_1802; imidazole glycerol-phosphate synthase subunit HisH: Cri9333_1059.
6. D-erythro-1-(Imidazol-4-yl)glycerol 3-phosphate => 3-(Imidazol-4-yl)-2-oxopropyl phosphate. D-erythro-1-(Imidazol-4-yl)glycerol 3-phosphate <=> 3-(Imidazol-4-yl)-2-oxopropyl phosphate + H2O (R03457, EC 4.2.1.19). Catalysed by imidazoleglycerol-phosphate dehydratase: Cri9333_1409.
7. 3-(Imidazol-4-yl)-2-oxopropyl phosphate <=> L-Histidinol phosphate. L-Histidinol phosphate + 2-Oxoglutarate <=> 3-(Imidazol-4-yl)-2-oxopropyl phosphate + L-Glutamate (R03243, EC 2.6.1.9). Catalysed by histidinol-phosphate aminotransferase: Cri9333_0108, Cri9333_2501.
8. L-Histidinol phosphate => L-Histidinol. Reaction R03013. No gene is listed for this step.
9. L-Histidinol => L-Histidinal. L-Histidinol + NAD+ <=> L-Histidinal + NADH + H+ (R03012, EC 1.1.1.23). Catalysed by histidinol dehydrogenase: Cri9333_2686.
10. L-Histidinal => L-Histidine. L-Histidinal + H2O + NAD+ <=> L-Histidine + NADH + H+ (R01163, EC 1.1.1.23). Catalysed by histidinol dehydrogenase: Cri9333_2686.

## Further reactions
L-Histidine => Hercynine. L-Histidine + 3 S-Adenosyl-L-methionine + H+ <=> Hercynine + 3 S-Adenosyl-L-homocysteine (R01169, EC 2.1.1.44). Catalysed by L-histidine Nalpha-methyltransferase: Cri9333_4587.
Imidazole-4-acetaldehyde => Imidazole-4-acetate. Imidazole-4-acetaldehyde + NAD+ + H2O <=> Imidazole-4-acetate + NADH + H+ (R04065, EC 1.2.1.3). Catalysed by aldehyde dehydrogenase (NAD+): Cri9333_2452.
